Protein lipoylation via exogenous pathway in Paenibacillus pinisoli

Class: Protein modification. Proteins placed by automatic annotation (unreviewed entries).

Sub-pathway: protein N(6)-(lipoyl)lysine from lipoate
Step 1 of 2: lipoate--protein ligase (EC 6.3.1.20). Genes: D3P09_14880 (A0A3A6PYD4)
  L-lysyl-[lipoyl-carrier protein] + (R)-lipoate + ATP = N(6)-[(R)-lipoyl]-L-lysyl-[lipoyl-carrier protein] + AMP + diphosphate + H(+) [RHEA:49288]
